Synthesis of active ubiquitin: roles of E1 and E2 enzymes

Organism: Plasmodium falciparum
Source: Reactome R-PFA-8866652; GO: protein ubiquitination (GO:0016567)

Inferred computationally, by protein orthology, from the curated human pathway; names of forms and residue numbers follow that pathway's proteins.

Part of: Protein ubiquitination

PMID: 19940261, 24457024, 17597759, 27002219, 26235645, 6277905, 6305978

Steps, following the curated links (steps without a link are placed after those that make their inputs):

1. UCHL3,USP7,USP9X cleaves RPS27A yielding ubiquitin
Equation: Homologues of RPS27A → Homologues of RPS27A(1-76) + Homologues of RPS27A(77-156)
Takes place in: cytosol
Catalyst: UCHL3(1-230), cysteine-type deubiquitinase activity (EC 3.4.19.12)
Where:
  Homologues of RPS27A = any of RPS27A (PF3D7_1211800), Q8ID50(1-156)
  Homologues of RPS27A(1-76) = any of RPS27A(1-76) (PF3D7_1211800), RPS27A(1-76) homologue Q8ID50
  Homologues of RPS27A(77-156) = any of RPS27A(77-156) (PF3D7_1211800), RPS27A(77-156) homologue Q8ID50
PMID: 26235645, 9521656
Followed by: step 3

2. UCHL3,USP7,USP9X cleaves UBA52 yielding ubiquitin
Equation: Homologues of UBA52(1-128) → Homologues of RPS27A(1-76) + Homologues of RPL40
Takes place in: cytosol
Catalyst: UCHL3(1-230), cysteine-type deubiquitinase activity (EC 3.4.19.12)
Where:
  Homologues of UBA52(1-128) = any of UBA52(1-128) (PF3D7_1211800), UBA52(1-128) homologue Q8ID50
  Homologues of RPL40 = any of RPL40 (PF3D7_1211800), Q8ID50(77-128)
PMID: 26235645, 9521656
Followed by: step 3

3. UBA1 adenylates ubiquitin in the cytosol
Equation: ATP + Homologues of UBA1 + ubiquitin → UBA1:ubiquitin adenylate + PPi
Takes place in: cytosol
Catalyst: Homologues of UBA1, ubiquitin activating enzyme activity (active unit: Homologues of UBA1) (EC 6.2.1.45)
Where:
  Homologues of UBA1 = any of UBA1 (PF3D7_1225800), UBA1 (PF3D7_1333200)
  ubiquitin = any of Homologues of RPS27A(1-76), Homologues of UBB(77-152), Homologues of UBB(153-228), Homologues of UBC(1-76), Homologues of UBC(77-152), Homologues of UBC(153-228), Homologues of UBC(229-304), Homologues of UBC(305-380), Homologues of UBC(381-456), Homologues of UBC(457-532), Homologues of UBC(533-608), Homologues of UBC(609-684)
  Homologues of UBB(77-152) = any of UBB(77-152) (PF3D7_1211800), UBB(77-152) homologue Q8ID50
  Homologues of UBB(153-228) = any of UBB(153-228) (PF3D7_1211800), UBB(153-228) homologue Q8ID50
  Homologues of UBC(1-76) = any of RPS27A(1-76) (PF3D7_1211800), RPS27A(1-76) homologue Q8ID50, UBC(1-76) (PF3D7_1313000)
  Homologues of UBC(77-152) = any of UBB(77-152) (PF3D7_1211800), UBB(77-152) homologue Q8ID50, UBC(77-152) (PF3D7_1313000)
  Homologues of UBC(153-228) = any of UBB(153-228) (PF3D7_1211800), UBB(153-228) homologue Q8ID50, UBC(153-228) (PF3D7_1313000)
  Homologues of UBC(229-304) = any of UBC(229-304) (PF3D7_1211800), UBC(229-304) homologue Q8ID50, UBC(229-304) (PF3D7_1313000)
  Homologues of UBC(305-380) = any of UBC(305-380) (PF3D7_1211800), UBC(305-380) homologue Q8ID50, UBC(305-380) (PF3D7_1313000)
  Homologues of UBC(381-456) = any of UBC(381-456) (PF3D7_1211800), UBC(381-456) homologue Q8ID50, UBC(381-456) (PF3D7_1313000)
  Homologues of UBC(457-532) = any of UBC(457-532) (PF3D7_1211800), UBC(457-532) homologue Q8ID50, UBC(457-532) (PF3D7_1313000)
  Homologues of UBC(533-608) = any of UBC(533-608) (PF3D7_1211800), UBC(533-608) homologue Q8ID50, UBC(533-608) (PF3D7_1313000)
  Homologues of UBC(609-684) = any of UBC(609-684) (PF3D7_1211800), UBC(609-684) homologue Q8ID50, UBC(609-684) (PF3D7_1313000)
  UBA1:ubiquitin adenylate = complex of ubiquitin adenylate, Homologues of UBA1
  ubiquitin adenylate = any of Homologues of adenylatedG152-UBB(77-152), Homologues of adenylatedG152-UBC(77-152), Homologues of adenylatedG228-UBB(153-228), Homologues of adenylatedG228-UBC(153-228), Homologues of adenylatedG304-UBC(229-304), Homologues of adenylatedG380-UBC(305-380), Homologues of adenylatedG456-UBC(381-456), Homologues of adenylatedG532-UBC(457-532), Homologues of adenylatedG608-UBC(533-608), Homologues of adenylatedG684-UBC(609-684), Homologues of adenylatedG76-UBA52(1-76), Homologues of adenylatedG76-UBC(1-76)
  Homologues of adenylatedG152-UBB(77-152) = any of phospho-adenylatedG152-UBB(77-152) (PF3D7_1211800), phospho-adenylatedG152-UBB(77-152) homologue Q8ID50
  phospho-adenylatedG152-UBB(77-152) (PF3D7_1211800): with glycyl phospho-5'-adenosine at 152
  phospho-adenylatedG152-UBB(77-152) homologue Q8ID50: with glycyl phospho-5'-adenosine at 152
  Homologues of adenylatedG152-UBC(77-152) = any of phospho-adenylatedG152-UBB(77-152) (PF3D7_1211800), phospho-adenylatedG152-UBB(77-152) homologue Q8ID50, phospho-adenylatedG152-UBC(77-152) (PF3D7_1313000)
  phospho-adenylatedG152-UBC(77-152) (PF3D7_1313000): with glycyl phospho-5'-adenosine at 152
  Homologues of adenylatedG228-UBB(153-228) = any of phospho-adenylatedG228-UBB(153-228) (PF3D7_1211800), phospho-adenylatedG228-UBB(153-228) homologue Q8ID50
  phospho-adenylatedG228-UBB(153-228) (PF3D7_1211800): with glycyl phospho-5'-adenosine at 228
  phospho-adenylatedG228-UBB(153-228) homologue Q8ID50: with glycyl phospho-5'-adenosine at 228
  Homologues of adenylatedG228-UBC(153-228) = any of phospho-adenylatedG228-UBB(153-228) (PF3D7_1211800), phospho-adenylatedG228-UBB(153-228) homologue Q8ID50, phospho-adenylatedG228-UBC(153-228) (PF3D7_1313000)
  phospho-adenylatedG228-UBC(153-228) (PF3D7_1313000): with glycyl phospho-5'-adenosine at 228
  Homologues of adenylatedG304-UBC(229-304) = any of phospho-adenylatedG304-UBC(229-304) (PF3D7_1211800), phospho-adenylatedG304-UBC(229-304) homologue Q8ID50, phospho-adenylatedG304-UBC(229-304) (PF3D7_1313000)
  phospho-adenylatedG304-UBC(229-304) (PF3D7_1211800): with glycyl phospho-5'-adenosine at 304
  phospho-adenylatedG304-UBC(229-304) homologue Q8ID50: with glycyl phospho-5'-adenosine at 304
  phospho-adenylatedG304-UBC(229-304) (PF3D7_1313000): with glycyl phospho-5'-adenosine at 304
  Homologues of adenylatedG380-UBC(305-380) = any of phospho-adenylatedG380-UBC(305-380) (PF3D7_1211800), phospho-adenylatedG380-UBC(305-380) homologue Q8ID50, phospho-adenylatedG380-UBC(305-380) (PF3D7_1313000)
  phospho-adenylatedG380-UBC(305-380) (PF3D7_1211800): with glycyl phospho-5'-adenosine at 380
  phospho-adenylatedG380-UBC(305-380) homologue Q8ID50: with glycyl phospho-5'-adenosine at 380
  phospho-adenylatedG380-UBC(305-380) (PF3D7_1313000): with glycyl phospho-5'-adenosine at 380
  Homologues of adenylatedG456-UBC(381-456) = any of phospho-adenylatedG456-UBC(381-456) (PF3D7_1211800), phospho-adenylatedG456-UBC(381-456) homologue Q8ID50, phospho-adenylatedG456-UBC(381-456) (PF3D7_1313000)
  phospho-adenylatedG456-UBC(381-456) (PF3D7_1211800): with glycyl phospho-5'-adenosine at 456
  phospho-adenylatedG456-UBC(381-456) homologue Q8ID50: with glycyl phospho-5'-adenosine at 456
  phospho-adenylatedG456-UBC(381-456) (PF3D7_1313000): with glycyl phospho-5'-adenosine at 456
  Homologues of adenylatedG532-UBC(457-532) = any of phospho-adenylatedG532-UBC(457-532) (PF3D7_1211800), phospho-adenylatedG532-UBC(457-532) homologue Q8ID50, phospho-adenylatedG532-UBC(457-532) (PF3D7_1313000)
  phospho-adenylatedG532-UBC(457-532) (PF3D7_1211800): with glycyl phospho-5'-adenosine at 532
  phospho-adenylatedG532-UBC(457-532) homologue Q8ID50: with glycyl phospho-5'-adenosine at 532
  phospho-adenylatedG532-UBC(457-532) (PF3D7_1313000): with glycyl phospho-5'-adenosine at 532
  Homologues of adenylatedG608-UBC(533-608) = any of phospho-adenylatedG608-UBC(533-608) (PF3D7_1211800), phospho-adenylatedG608-UBC(533-608) homologue Q8ID50, phospho-adenylatedG608-UBC(533-608) (PF3D7_1313000)
  phospho-adenylatedG608-UBC(533-608) (PF3D7_1211800): with glycyl phospho-5'-adenosine at 608
  phospho-adenylatedG608-UBC(533-608) homologue Q8ID50: with glycyl phospho-5'-adenosine at 608
  phospho-adenylatedG608-UBC(533-608) (PF3D7_1313000): with glycyl phospho-5'-adenosine at 608
  Homologues of adenylatedG684-UBC(609-684) = any of phospho-adenylatedG684-UBC(609-684) (PF3D7_1211800), phospho-adenylatedG684-UBC(609-684) homologue Q8ID50, phospho-adenylatedG684-UBC(609-684) (PF3D7_1313000)
  phospho-adenylatedG684-UBC(609-684) (PF3D7_1211800): with glycyl phospho-5'-adenosine at 684
  phospho-adenylatedG684-UBC(609-684) homologue Q8ID50: with glycyl phospho-5'-adenosine at 684
  phospho-adenylatedG684-UBC(609-684) (PF3D7_1313000): with glycyl phospho-5'-adenosine at 684
  Homologues of adenylatedG76-UBA52(1-76) = any of phospho-adenylatedG76-UBA52(1-76) (PF3D7_1211800), phospho-adenylatedG76-UBA52(1-76) homologue Q8ID50
  phospho-adenylatedG76-UBA52(1-76) (PF3D7_1211800): with glycyl phospho-5'-adenosine at 76
  phospho-adenylatedG76-UBA52(1-76) homologue Q8ID50: with glycyl phospho-5'-adenosine at 76
  Homologues of adenylatedG76-UBC(1-76) = any of phospho-adenylatedG76-UBA52(1-76) (PF3D7_1211800), phospho-adenylatedG76-UBA52(1-76) homologue Q8ID50, phospho-adenylatedG76-UBC(1-76) (PF3D7_1313000)
  phospho-adenylatedG76-UBC(1-76) (PF3D7_1313000): with glycyl phospho-5'-adenosine at 76
PMID: 17597759, 18353650, 6277905, 6305978
Followed by: step 4

4. UBA1 conjugates ubiquitin to UBA1 in the cytosol
Equation: UBA1:ubiquitin adenylate → Ub-Cys632-UBA1 + AMP
Takes place in: cytosol
Catalyst: UBA1:ubiquitin adenylate, ubiquitin activating enzyme activity (active unit: Homologues of UBA1) (EC 6.2.1.45)
Where:
  Ub-Cys632-UBA1 = complex of Homologues of UBA1, ubiquitin
PMID: 17597759, 18353650, 6277905, 17580310, 6305978
Followed by: step 5

5. Ub-Cys632-UBA1 adenylates ubiquitin in the cytosol
Equation: Ub-Cys632-UBA1 + ATP + ubiquitin → PPi + Ub-Cys632-UBA1:ubiquitin adenylate
Takes place in: cytosol
Catalyst: Ub-Cys632-UBA1, ubiquitin activating enzyme activity (EC 6.2.1.45)
Where:
  Ub-Cys632-UBA1:ubiquitin adenylate = complex of Ub-Cys632-UBA1, ubiquitin adenylate
PMID: 17597759, 18353650, 6277905, 6305978
Followed by: step 6

6. UBA1 conjugates ubiquitin to cytosolic E2 enzymes
Equation: E2 ubiquitin conjugating enzyme (UBA1 substrate) + Ub-Cys632-UBA1:ubiquitin adenylate → UBA1:ubiquitin adenylate + Ub:E2 (UBA1 substrate)
Takes place in: cytosol
Where:
  E2 ubiquitin conjugating enzyme (UBA1 substrate) = any of Homologues of CDC34, UBE2D1 (PF3D7_1203900), Homologues of UBE2G1, Homologues of UBE2G2, Q8IJ70, UBE2K (PF3D7_1356300), UBE2L3 (PF3D7_1203900), Homologues of UBE2R2
  Homologues of CDC34 = any of A0A143ZY34(1-236), CDC34 (PF3D7_0921000.1)
  Homologues of UBE2G1 = any of A0A143ZY34(2-170), UBE2G1 (PF3D7_0921000.1)
  Homologues of UBE2G2 = any of A0A143ZY34(1-165), UBE2G2 (PF3D7_0921000.1)
  Homologues of UBE2R2 = any of A0A143ZY34(1-238), UBE2R2 (PF3D7_0921000.1)
  Ub:E2 (UBA1 substrate) = complex of ubiquitin, Ub-conjugated E2 enzyme (UBA1 substrate)
  Ub-conjugated E2 enzyme (UBA1 substrate) = any of Homologues of Ub-C93-CDC34, Ub-C85-UBE2D1 (PF3D7_1203900), Homologues of Ub-C90-UBE2G1, Homologues of Ub-C89-UBE2G2, Ub-C87-UBE2H homologue Q8IJ70, Ub-C92-UBE2K (PF3D7_1356300), Ub-C86-UBE2L3 (PF3D7_1203900), Homologues of Ub-C93-UBE2R2
  Homologues of Ub-C93-CDC34 = any of Ub-C93-CDC34 homologue A0A143ZY34, Ub-C93-CDC34 (PF3D7_0921000.1)
  Ub-C93-CDC34 homologue A0A143ZY34: with S-(glycyl)-L-cysteine (Cys-Gly) at 93
  Ub-C93-CDC34 (PF3D7_0921000.1): with S-(glycyl)-L-cysteine (Cys-Gly) at 93
  Ub-C85-UBE2D1 (PF3D7_1203900): with S-(glycyl)-L-cysteine (Cys-Gly) at 85
  Homologues of Ub-C90-UBE2G1 = any of Ub-C90-UBE2G1 homologue A0A143ZY34, Ub-C90-UBE2G1 (PF3D7_0921000.1)
  Ub-C90-UBE2G1 homologue A0A143ZY34: with S-(glycyl)-L-cysteine (Cys-Gly) at 90
  Ub-C90-UBE2G1 (PF3D7_0921000.1): with S-(glycyl)-L-cysteine (Cys-Gly) at 90
  Homologues of Ub-C89-UBE2G2 = any of Ub-C89-UBE2G2 homologue A0A143ZY34, Ub-C89-UBE2G2 (PF3D7_0921000.1)
  Ub-C89-UBE2G2 homologue A0A143ZY34: with S-(glycyl)-L-cysteine (Cys-Gly) at 89
  Ub-C89-UBE2G2 (PF3D7_0921000.1): with S-(glycyl)-L-cysteine (Cys-Gly) at 89
  Ub-C87-UBE2H homologue Q8IJ70: with S-(glycyl)-L-cysteine (Cys-Gly) at 87
  Ub-C92-UBE2K (PF3D7_1356300): with S-(glycyl)-L-cysteine (Cys-Gly) at 92
  Ub-C86-UBE2L3 (PF3D7_1203900): with S-(glycyl)-L-cysteine (Cys-Gly) at 86
  Homologues of Ub-C93-UBE2R2 = any of Ub-C93-UBE2R2 homologue A0A143ZY34, Ub-C93-UBE2R2 (PF3D7_0921000.1)
  Ub-C93-UBE2R2 homologue A0A143ZY34: with S-(glycyl)-L-cysteine (Cys-Gly) at 93
  Ub-C93-UBE2R2 (PF3D7_0921000.1): with S-(glycyl)-L-cysteine (Cys-Gly) at 93
PMID: 17597759, 16142244, 6305978

7. UBA1 adenylates ubiquitin in the nucleoplasm
Equation: ATP + Ubiquitin + Homologues of UBA1 → PPi + UBA1:ubiquitin adenylate
Takes place in: nucleoplasm
Where:
  Ubiquitin = any of Homologues of RPS27A(1-76), Homologues of UBB(77-152), Homologues of UBB(153-228), Homologues of UBC(1-76), Homologues of UBC(77-152), Homologues of UBC(153-228), Homologues of UBC(229-304), Homologues of UBC(305-380), Homologues of UBC(381-456), Homologues of UBC(457-532), Homologues of UBC(533-608), Homologues of UBC(609-684)
PMID: 17597759, 8010951, 18353650, 6277905, 6305978
Followed by: step 8

8. UBA1 conjugates ubiquitin to UBA1 in the nucleus
Equation: UBA1:ubiquitin adenylate → AMP + Ub-Cys632-UBA1
Takes place in: nucleoplasm
PMID: 17597759, 8010951, 18353650, 6277905, 6305978
Followed by: step 9

9. Ub-Cys632-UBA1 adenylates ubiquitin in the nucleus
Equation: ATP + Ubiquitin + Ub-Cys632-UBA1 → PPi + Ub-Cys632-UBA1:ubiquitin adenylate
Takes place in: nucleoplasm
PMID: 17597759, 8010951, 18353650, 6277905, 6305978
Followed by: step 10

10. UBA1 conjugates ubiquitin to nuclear E2 enzymes
Equation: Ub-Cys632-UBA1:ubiquitin adenylate + E2 ubiquitin conjugating enzyme (UBA1 substrate) → UBA1:ubiquitin adenylate + Ub:E2 (UBA1 substrate)
Takes place in: nucleoplasm
PMID: 17597759, 16142244, 8010951, 18353650, 6305978

11. UBA6 conjugates ubiquitin to cytosolic E2 enzymes
Equation: Ub-Cys625-UBA6:ubiquitin adenylate + E2 ubiquitin conjugating enzyme (UBA6 substrate) → Ub:E2 (UBA6 substrate) + UBA6:ubiquitin adenylate
Takes place in: cytosol
Where:
  Ub-Cys625-UBA6:ubiquitin adenylate = complex of Ub-Cys625-UBA6, ubiquitin adenylate
  Ub-Cys625-UBA6 = complex of ubiquitin, Homologues of UBA6
  Homologues of UBA6 = any of UBA6 (PF3D7_1225800), UBA6 (PF3D7_1333200)
  E2 ubiquitin conjugating enzyme (UBA6 substrate) = any of UBE2D1 (PF3D7_1203900), Homologues of UBE2G2, UBE2L3 (PF3D7_1203900)
  Ub:E2 (UBA6 substrate) = complex of Ub-conjugated E2 enzyme (UBA6 substrate), ubiquitin
  Ub-conjugated E2 enzyme (UBA6 substrate) = any of Ub-C85-UBE2D1 (PF3D7_1203900), Homologues of Ub-C89-UBE2G2, Ub-C86-UBE2L3 (PF3D7_1203900)
  UBA6:ubiquitin adenylate = complex of ubiquitin adenylate, Homologues of UBA6
PMID: 17597759, 16142244, 18353650, 17580310

Participating genes (14): A0A143ZY34, PF3D7_0319300, PF3D7_0812600, PF3D7_0921000.1, PF3D7_1203900, PF3D7_1211800, PF3D7_1225800, PF3D7_1313000, PF3D7_1333200, PF3D7_1356300, PF3D7_1412900.1, Q8ID50, Q8IJ70, UCHL3